A KEGG organism pathway
Organism: Alistipes dispar (Prokaryotes > Bacteria > Bacteroidota > Alistipes)
Genes are placed on KEGG's reference pathway by orthology. The organism may not use every step.

Reaction sequence 1
1. D-Glucose 1-phosphate => dTDP-glucose. dTTP + D-Glucose 1-phosphate <=> Diphosphate + dTDP-glucose (R02328, EC 2.7.7.24). Catalysed by glucose-1-phosphate thymidylyltransferase: A5CPEGH6_05060, A5CPEGH6_13460, A5CPEGH6_15940.
2. dTDP-glucose => dTDP-4-oxo-6-deoxy-D-glucose. dTDP-glucose <=> dTDP-4-oxo-6-deoxy-D-glucose + H2O (R06513, EC 4.2.1.46). Catalysed by dTDP-glucose 4,6-dehydratase: A5CPEGH6_11260, A5CPEGH6_15910.
3. dTDP-4-oxo-6-deoxy-D-glucose <=> dTDP-4-dehydro-beta-L-rhamnose (R06514, EC 5.1.3.13). Catalysed by dTDP-4-dehydrorhamnose 3,5-epimerase: A5CPEGH6_05050, A5CPEGH6_13470, A5CPEGH6_15930.
4. dTDP-4-dehydro-beta-L-rhamnose => dTDP-L-rhamnose. dTDP-L-rhamnose + NADP+ <=> dTDP-4-dehydro-beta-L-rhamnose + NADPH + H+ (R02777, EC 1.1.1.133). Catalysed by dTDP-4-dehydrorhamnose reductase: A5CPEGH6_11250, A5CPEGH6_15920.

Compounds on the reference map, across all species
D-Glucose 1-phosphate; dTDP-4-dehydro-beta-L-rhamnose; dTDP-glucose; dTDP-6-deoxy-beta-L-talose; dTDP-L-rhamnose; dTDP-4-amino-4,6-dideoxy-D-glucose; dTDP-D-glucuronate; dTDP-3,4-dioxo-2,6-dideoxy-D-glucose; dTDP-D-fucose; dTDP-4-dimethylamino-4,6-dideoxy-5-C-methyl-D-allose; dTDP-4-oxo-5-C-methyl-L-rhamnose; dTDP-4-amino-4,6-dideoxy-5-C-methyl-D-allose; dTDP-4-oxo-6-deoxy-D-glucose; dTDP-3-oxo-6-deoxy-D-glucose; dTDP-3-oxo-4,6-dideoxy-D-glucose; dTDP-3-amino-3,4,6-trideoxy-D-glucose; dTDP-D-desosamine; dTDP-6-deoxy-D-allose; dTDP-3-methyl-4-oxo-2,6-dideoxy-L-allose; dTDP-L-mycarose; Maltol; dTDP-L-megosamine; dTDP-L-olivose; dTDP-L-oleandrose; dTDP-4-oxo-2,6-dideoxy-D-glucose; dTDP-3-amino-3,6-dideoxy-D-glucose; dTDP-4-oxo-6-deoxy-D-allose; dTDP-4-oxo-2,6-dideoxy-L-mannose; dTDP-4-oxo-2,6-dideoxy-D-allose; dTDP-D-mycaminose; dTDP-3-amino-2,3,6-trideoxy-4-keto-D-glucose; dTDP-5-dimethyl-L-lyxose; dTDP-3-oxo-2,6-dideoxy-D-glucose; dTDP-2,6-dideoxy-D-kanosamine; dTDP-D-angolosamine; dTDP-4-oxo-2,3,6-trideoxy-D-glucose; dTDP-4-amino-2,3,4,6-tetradeoxy-D-glucose; dTDP-D-forosamine; dTDP-3-methyl-4-oxo-2,6-dideoxy-D-glucose; dTDP-3-amino-3,6-dideoxy-alpha-D-galactopyranose; dTDP-3-dimethylamino-3,6-dideoxy-alpha-D-galactopyranose; dTDP-3-dehydro-6-deoxy-alpha-D-galactopyranose; dTDP-3-acetamido-3,6-dideoxy-alpha-D-galactopyranose; dTDP-alpha-D-fucofuranose; dTDP-3-O-methyl-4-oxo-2,6-dideoxy-L-mannose; dTDP-3-N,N-dimethylamino-2,3,6-trideoxy-4-keto-D-glucose; dTDP-3-N,N-dimethylamino-4-oxo-2,3,6-trideoxy-L-allose; dTDP-4-hydroxyamino-4,6-dideoxy-alpha-D-glucose; dTDP-4-deoxy-4-thio-alpha-D-digitoxose; dTDP-3-O-methyl-beta-L-rhamnose; dTDP-4-oxo-alpha-D-xylose; dTDP-4-oxo-2-deoxy-alpha-D-pentos-2-ene; dTDP-4-oxo-2-deoxy-beta-L-xylose; dTDP-4-amino-2,4-dideoxy-beta-L-xylose; dTDP-4-methylamino-2,4-dideoxy-beta-L-xylose; dTDP-4-ethylamino-3-O-methyl-2,4-dideoxy-L-threo-pentopyranose; dTDP-3-methyl-4-oxo-alpha-D-ribopyranose; dTDP-madurosamine

This pathway is Polyketide sugar unit biosynthesis - Alistipes dispar.
KEGG pathway ada00523
Class: Metabolism > Metabolism of terpenoids and polyketides

Modules complete in this genome
* dTDP-L-Rha biosynthesis, Glc-1P => dTDP-L-Rha (M00793)

Related pathways
* Novobiocin biosynthesis; Amino sugar and nucleotide sugar metabolism; Streptomycin biosynthesis
